# Ppp4c
Organism: Mus musculus (translated from human by orthology)
Modification: phosphorylation
Evidence: text mining, prediction, high-throughput screens or automatic expansion of pathway diagrams; not curated as such by hand; the effect may be indirect
Protein name: Serine/threonine-protein phosphatase 4 catalytic subunit

Proteins and sites reported downstream:
Camk4: Thr196 [REACH; PMID 26649942]